Organism: Panicum hallii
Source: MapMan bin assignment (PLAZA 5.0)

Genes assigned to this bin (1):
- Pahal.4G045300

MapMan bin: Vesicle trafficking > post-Golgi trafficking > vesicle tethering > RAB-GTPase membrane association > RAB-GTPase geranylgeranyltransferase (RGT) complex > subunit alpha
Identifier: 22.3.4.4.1.1
Parent bin: Vesicle trafficking > post-Golgi trafficking > vesicle tethering > RAB-GTPase membrane association > RAB-GTPase geranylgeranyltransferase (RGT) complex
